Trehalose biosynthesis in Aegilops tauschii subsp. strangulata

Class: Glycan biosynthesis. Proteins placed by automatic annotation (unreviewed entries).

Member: trehalose-phosphatase (EC 3.1.3.12). Genes: AET1Gv20161200 (A0A452XTU4), LOC109770171 (A0A452YTY0), AET1Gv20532600 (A0A452YTY2), LOC109747248 (A0A452ZK40), LOC109733101 (A0A452ZKE3), LOC109774139 (A0A453B1B6), LOC109783492 (A0A453B1D7), LOC109783493 (A0A453B1E2), AET2Gv20912700 (A0A453CP41), LOC109770791 (A0A453E1D6), LOC109775940 (A0A453KPW2), LOC109763987 (A0A453P884), AET6Gv20644500 (A0A453P8C6), LOC109741217 (A0A453PIY5), LOC109733713 (A0A453R509)
  alpha,alpha-trehalose 6-phosphate + H2O = alpha,alpha-trehalose + phosphate [RHEA:23420]
